One subsystem of AGORA2 Bulleidia extructa W1219, a genome-scale metabolic model of Bulleidia extructa W1219, version 2.01: 4 reactions and 3 genes.

reaction | equation | compartment | EC | gene rule | PMID
Dimethylallyltranstransferase | Dimethylallyl diphosphate + Isopentenyl diphosphate -> Geranyl diphosphate + Diphosphate | cytosol | 2.5.1.1 | unknown genes and g.2936.peg.703 and unknown gene | -
Geranyltranstransferase | Geranyl diphosphate + Isopentenyl diphosphate -> Farnesyl diphosphate + Diphosphate | cytosol | 2.5.1.10 | (unknown gene and g.2936.peg.703 and unknown genes or g.2936.peg.703 | -
Farnesyltranstransferase | Farnesyl diphosphate + Isopentenyl diphosphate -> 2-trans,6-trans,10-trans-geranylgeranyl diphosphate(3-) + Diphosphate | cytosol | 2.5.1.29 | g.2936.peg.421 | -
Farnesyltranstransferase (Trans, Trans, Cis-Geranylgeranyl Diphosphate-Generating) | Farnesyl diphosphate + Isopentenyl diphosphate -> Diphosphate + trans,trans,cis-Geranylgeranyl diphosphate | cytosol | 2.5.1.- | g.2936.peg.1128 | -

Genes: g.2936.peg.703, g.2936.peg.421, g.2936.peg.1128

Subsystem: Cholesterol metabolism